CDP-diacylglycerol biosynthesis in Cyclobacterium xiamenense

Class: Phospholipid metabolism. Proteins placed by automatic annotation (unreviewed entries).

Sub-pathway: CDP-diacylglycerol from sn-glycerol 3-phosphate
Step 3 of 3: phosphatidate cytidylyltransferase (EC 2.7.7.41). Genes: SAMN05192553_102387 (A0A1H6W868)
  a 1,2-diacyl-sn-glycero-3-phosphate + CTP + H(+) = a CDP-1,2-diacyl-sn-glycerol + diphosphate [RHEA:16229]
